One subsystem of 16bestgem Ectocarpus fasciculatus MALE, a genome-scale metabolic model of Ectocarpus fasciculatus: 5 reactions and 17 genes.

reaction | equation | compartment | EC | gene rule | PMID
RXN-12797 | a [glycerolipid](7Z,10Z,13Z,16Z,19Z)-docosapentaenoate + dioxygen + 2 a ferrocytochrome b5 + 2 H+ -> a [glycerolipid]-(4Z,7Z,10Z,13Z,16Z,19Z)-docosahexaenoate + 2 a ferricytochrome b5 + 2 H2O | cytosol | - | (E_fasciculatus_M_contig234_7861_1) or (E_fasciculatus_M_contig87_18223_1) or (E_fasciculatus_M_contig161_4593_1) | -
RXN-13443 | (5Z,8Z,11Z,14Z,17Z)-3-oxodocosapentaenoyl-CoA + NAD(P)H + H+ -> (3R,5Z,8Z,11Z,14Z,17Z)-3-hydroxydocosapentaenoyl-CoA + NAD(P)+ | cytosol | - | (E_fasciculatus_M_contig131_2858_1) or (E_fasciculatus_M_contig3_9810_1) | -
RXN-13444 | (3R,5Z,8Z,11Z,14Z,17Z)-3-hydroxydocosapentaenoyl-CoA -> (2E,7Z,10Z,13Z,16Z,19Z)-docosahexaenoyl-CoA + H2O | cytosol | - | (E_fasciculatus_M_contig42_12891_1) or (E_fasciculatus_M_contig81_17863_1 and E_fasciculatus_M_contig81_17865_1) or (E_fasciculatus_M_contig69_16437_1) | -
RXN-13445 | a reduced two electron carrier + (2E,7Z,10Z,13Z,16Z,19Z)-docosahexaenoyl-CoA -> (7Z,10Z,13Z,16Z,19Z)-docosapentaenoyl-CoA + an oxidized electron carrier | cytosol | - | (E_fasciculatus_M_contig1_402_1) or (E_fasciculatus_M_contig6_15274_1) | -
RXN-17688 | a [glycerolipid]-(5Z,8Z,11Z,14Z,17Z)-icosapentaenoate + CoA <-> (5Z,8Z,11Z,14Z,17Z)-icosapentaenoyl-CoA + a glycerolipid | cytosol | - | (E_fasciculatus_M_contig67_16219_1) or (E_fasciculatus_M_contig22_7369_1) or (E_fasciculatus_M_contig140_3431_1) or (E_fasciculatus_M_contig6_15435_1) or (E_fasciculatus_M_contig163_4676_1) or (E_fasciculatus_M_contig31_10486_1) | -

Subsystem: docosahexaenoate biosynthesis I (lower eukaryotes)